7-cyano-7-deazaguanine biosynthesis in Ureibacillus thermophilus

Class: Purine metabolism. Proteins placed by automatic annotation (unreviewed entries).

Member: 6-carboxytetrahydropterin synthase (EC 4.1.2.50). Genes: queD (DKZ56_14440, A0A4P6UVM6)
  7,8-dihydroneopterin 3'-triphosphate + H2O = 6-carboxy-5,6,7,8-tetrahydropterin + triphosphate + acetaldehyde + 2 H(+) [RHEA:27966]
Member: 7-carboxy-7-deazaguanine synthase (EC 4.3.99.3). Genes: queE (DKZ56_14435, A0A4P6UX91)
  6-carboxy-5,6,7,8-tetrahydropterin + H(+) = 7-carboxy-7-carbaguanine + NH4(+) [RHEA:27974]
Member: 7-cyano-7-deazaguanine synthase (EC 6.3.4.20). Genes: queC (DKZ56_14445, A0A4P6UXK7)
  7-carboxy-7-carbaguanine + NH4(+) + 2 ATP = 7-cyano-7-carbaguanine + 2 AMP + 2 diphosphate + 2 H(+) [RHEA:27982]
